Chromatin organisation > nucleosome remodeling > SWI/SNF chromatin remodeling complexes > core modules > component BSH
Fragaria vesca, MapMan bin assignment (PLAZA 5.0)

Identifier: 12.4.1.1.5
Parent bin: Chromatin organisation > nucleosome remodeling > SWI/SNF chromatin remodeling complexes > core modules

Genes assigned to this bin (1):
- FvH4_4g21770
